Organism: Patiriisocius marinistellae. Proteins placed by automatic annotation (unreviewed entries).

Sub-pathway: UDP-alpha-D-glucuronate from UDP-alpha-D-glucose
Step 1 of 1: UDP-glucose 6-dehydrogenase (EC 1.1.1.22). Genes: ULMS_03550 (A0A5J4FSB5)
  UDP-alpha-D-glucose + 2 NAD(+) + H2O = UDP-alpha-D-glucuronate + 2 NADH + 3 H(+) [RHEA:23596]

Pathway: UDP-alpha-D-glucuronate biosynthesis (nucleotide-sugar biosynthesis) in Patiriisocius marinistellae.
